MapMan bin: Cell wall organisation > cutin and suberin > biosynthesis regulation > regulatory protein (CFL)
Species: Vaccinium macrocarpon
Database: MapMan bin assignment (PLAZA 5.0)
Identifier: 21.9.3.2
Parent bin: Cell wall organisation > cutin and suberin > biosynthesis regulation

Genes assigned to this bin (1):
- vmacro22632
